EMBL GEMs Prosthecobacter debontii ATCC 700200: PHAs Metabolism
Organism: Prosthecobacter debontii ATCC 700200
4 reactions and 1 gene.
The model file names no subsystems; reactions are grouped by the subsystem or pathway that their identifiers have in BiGG, VMH, KEGG or MetaCyc, so a group may be only a fragment of its pathway.

- (R)-3-Hydroxydodecanoyl-[acyl-carrier protein] + Coenzyme A ⇌ Acyl carrier protein + (R)-3-Hydroxydodecanoyl-CoA in the cytosol. 3 Hydroxyacyl ACPCoA Transacylase, no gene assigned.
- (R)-3-Hydroxyoctanoyl-[acyl-carrier protein] + Coenzyme A ⇌ Acyl carrier protein + (R)-Hydroxyoctanoyl-CoA in the cytosol. 3 Hydroxyacyl ACPCoA Transacylase, no gene assigned.
- 3-Oxooctanoyl-CoA + H+ + Nicotinamide adenine dinucleotide phosphate - reduced ⇌ Nicotinamide adenine dinucleotide phosphate + (R)-Hydroxyoctanoyl-CoA in the cytosol. 3R  3 Hydroxyacyl CoANADP oxidoreductase (EC 1.1.1.36), encoded by WP_078812573.1.
- 3-Oxododecanoyl-CoA + H+ + Nicotinamide adenine dinucleotide phosphate - reduced ⇌ Nicotinamide adenine dinucleotide phosphate + (R)-3-Hydroxydodecanoyl-CoA in the cytosol. R  Hydroxyacyl CoANADP oxidoreductase, encoded by WP_078812573.1.